# NAP1L4
Organism: Homo sapiens
Evidence: text mining, prediction, high-throughput screens or automatic expansion of pathway diagrams; not curated as such by hand
Identifier: Q99733
Protein name: Nucleosome assembly protein 1-like 4

Text-mined or predicted regulation:
Transcription factors without a cited paper, each regulates transcription of NAP1L4: BACH1, IRF2 [ReMap, DoRothEA confidence D]; CTCF, EGR1, ETS1, FOS, FOXA1, HNF4A, PRDM14, STAT1, TFAP2C [PAZAR, DoRothEA confidence D]; E2F1, ESR1 [ENCODE-proximal, PAZAR, DoRothEA confidence D]